Peptidoglycan degradation in Erwinia billingiae Eb661

Class: Cell wall degradation. Proteins placed by automatic annotation (unreviewed entries).

Member. Genes: mpaA (EbC_22920, D8MSL6)
  L-alanyl-gamma-D-glutamyl-meso-2,6-diaminopimelate + H2O = L-alanyl-D-glutamate + meso-2,6-diaminopimelate [RHEA:28398]
